Pathway: D-Amino acid metabolism - Bombiscardovia apis
KEGG pathway bapk00470
Organism: Bombiscardovia apis (Prokaryotes > Bacteria > Actinomycetota > Bombiscardovia)
Projected from a reference pathway through KEGG orthologs, so not all of it need apply to this organism.
Only part of this genome's gene assignments is listed here.
Class: Metabolism > Metabolism of other amino acids

[Reactions]
- L-Alanine <=> D-Alanine (R00401, EC 5.1.1.1). Catalysed by alanine racemase: alr (KIMH_10750).
- D-Alanine => D-Alanyl-D-alanine. ATP + 2 D-Alanine <=> ADP + Orthophosphate + D-Alanyl-D-alanine (R01150, EC 6.3.2.4). Catalysed by D-alanine-D-alanine ligase: ddlA_1 (KIMH_02620), ddlA_2 (KIMH_15400).
- L-Aspartate <=> D-Aspartate (R00491, EC 5.1.1.13). Catalysed by aspartate racemase: KIMH_09610.
- D-Glutamate => UDP-N-acetylmuramoyl-L-alanyl-D-glutamate. ATP + UDP-N-acetylmuramoyl-L-alanine + D-Glutamate <=> ADP + Orthophosphate + UDP-N-acetylmuramoyl-L-alanyl-D-glutamate (R02783, EC 6.3.2.9). Catalysed by UDP-N-acetylmuramoylalanine--D-glutamate ligase: murD (KIMH_05050).
- L-Glutamate <=> D-Glutamate (R00260, EC 5.1.1.3). Catalysed by glutamate racemase: murI (KIMH_04520).
